A KEGG organism pathway
Organism: Pimephales promelas (fathead minnow) (Eukaryotes > Animals > Fishes > Cypriniformes)
Derived from the reference map by orthology, which does not show that the pathway is active here.

## Reaction sequence 1
Step 1: L-Glutamate => 4-Aminobutanoate. L-Glutamate <=> 4-Aminobutanoate + CO2 (R00261, EC 4.1.1.15). Catalysed by glutamate decarboxylase: gad2 (120475777), gad3 (120482785), gad1a (120459767), gad1b (120461015).
Step 2: 4-Aminobutanoate <=> Succinate semialdehyde. 4-Aminobutanoate + 2-Oxoglutarate <=> Succinate semialdehyde + L-Glutamate (R01648, EC 2.6.1.19). Catalysed by 4-aminobutyrate aminotransferase / (S)-3-amino-2-methylpropionate transaminase: abat (120494606).
Step 3: Succinate semialdehyde => Succinate. Succinate semialdehyde + NAD+ + H2O <=> Succinate + NADH + H+ (R00713, EC 1.2.1.24). Catalysed by succinate-semialdehyde dehydrogenase: aldh5a1 (120484682).

## Further reactions
L-Glutamate <=> Ammonia + 2-Oxoglutarate. L-Glutamate + NAD+ + H2O <=> 2-Oxoglutarate + Ammonia + NADH + H+ (R00243, EC 1.4.1.3). Catalysed by glutamate dehydrogenase (NAD(P)+): glud1b (120471510), glud1a (120479868).
L-Glutamate <=> Ammonia + 2-Oxoglutarate. L-Glutamate + NADP+ + H2O <=> 2-Oxoglutarate + Ammonia + NADPH + H+ (R00248, EC 1.4.1.3). Catalysed by glutamate dehydrogenase (NAD(P)+): glud1b, glud1a.
L-Glutamate => L-Glutamine. ATP + L-Glutamate + Ammonia <=> ADP + Orthophosphate + L-Glutamine (R00253, EC 6.3.1.2). Catalysed by glutamine synthetase: glula (120482700), 120490823, glulb (120493149).
L-Glutamine => Ammonia + L-Glutamate. L-Glutamine + H2O <=> L-Glutamate + Ammonia (R00256, EC 3.5.1.2, 6.3.5.5). Catalysed by glutaminase: gls2a (120483075), glsl (120459119), glsb (120477607), gls2b (120492898), glsa (120486545); carbamoyl-phosphate synthase / aspartate carbamoyltransferase / dihydroorotase: cad (120493808).
Ammonia => Carbamoyl phosphate. 2 ATP + Ammonia + CO2 + H2O <=> 2 ADP + Orthophosphate + Carbamoyl phosphate (R00149, EC 6.3.4.16). Catalysed by carbamoyl-phosphate synthase (ammonia): 120461485, cps1 (120461522).
L-Glutamine => Carbamoyl phosphate. 2 ATP + L-Glutamine + HCO3- + H2O <=> 2 ADP + Orthophosphate + L-Glutamate + Carbamoyl phosphate (R00575, EC 6.3.5.5). Catalysed by carbamoyl-phosphate synthase / aspartate carbamoyltransferase / dihydroorotase: cad.
2-Oxoglutaramate => 2-Oxoglutarate. 2-Oxoglutaramate + H2O <=> 2-Oxoglutarate + Ammonia (R00269, EC 3.5.1.3). Catalysed by omega-amidase: nit2 (120491358), 120491359.
L-Glutamine => D-Glucosamine 6-phosphate. L-Glutamine + D-Fructose 6-phosphate <=> L-Glutamate + D-Glucosamine 6-phosphate (R00768, EC 2.6.1.16). Catalysed by glutamine---fructose-6-phosphate transaminase (isomerizing): gfpt2 (120494611), gfpt1 (120481162).
L-Glutamine => 5-Phosphoribosylamine. 5-Phosphoribosylamine + Diphosphate + L-Glutamate <=> L-Glutamine + 5-Phospho-alpha-D-ribose 1-diphosphate + H2O (R01072, EC 2.4.2.14). Catalysed by amidophosphoribosyltransferase: ppat (120493432).
(S)-1-Pyrroline-5-carboxylate <=> L-Glutamate. (S)-1-Pyrroline-5-carboxylate + NAD+ + 2 H2O <=> L-Glutamate + NADH + H+ (R00707, EC 1.2.1.88). Catalysed by 1-pyrroline-5-carboxylate dehydrogenase: aldh4a1 (120480628).
(S)-1-Pyrroline-5-carboxylate <=> L-Glutamate. (S)-1-Pyrroline-5-carboxylate + NADP+ + 2 H2O <=> L-Glutamate + NADPH + H+ (R00708, EC 1.2.1.88). Catalysed by 1-pyrroline-5-carboxylate dehydrogenase: aldh4a1.
Citrate => beta-Citryl-L-glutamate. ATP + Citrate + L-Glutamate <=> ADP + Orthophosphate + beta-Citryl-L-glutamate (R10677, EC 6.3.1.17). Catalysed by beta-citrylglutamate/N-acetylaspartylglutamate synthase: rimkla (120483739).
L-Alanine <=> Pyruvate. L-Alanine + 2-Oxoglutarate <=> Pyruvate + L-Glutamate (R00258, EC 2.6.1.2). Catalysed by alanine transaminase: gpt (120469699), gpt2 (120493898), si:ch211-217a12.1 (120488811), 120488947, gptl (120492010).
L-Alanine => Pyruvate. L-Alanine + Glyoxylate <=> Pyruvate + Glycine (R00369, EC 2.6.1.44). Catalysed by alanine-glyoxylate transaminase / (R)-3-amino-2-methylpropionate-pyruvate transaminase: agxt2 (120490753); alanine-glyoxylate transaminase / serine-glyoxylate transaminase / serine-pyruvate transaminase: agxtb (120482780), agxta (120493114).
2-Oxosuccinamate => Oxaloacetate. 2-Oxosuccinamate + H2O <=> Oxaloacetate + Ammonia (R00348, EC 3.5.1.3). Catalysed by omega-amidase: nit2, 120491359.
L-Aspartate <=> Oxaloacetate. L-Aspartate + 2-Oxoglutarate <=> Oxaloacetate + L-Glutamate (R00355, EC 2.6.1.1). Catalysed by aspartate aminotransferase, cytoplasmic: got1 (120468606), got1l1 (120486182); aspartate aminotransferase, mitochondrial: got2b (120477276), got2a (120487776).
L-Aspartate => Oxaloacetate. L-Aspartate + H2O + Oxygen <=> Oxaloacetate + Ammonia + Hydrogen peroxide (R00357, EC 1.4.3.2). Catalysed by L-amino-acid oxidase: il4i1 (120478840).
D-Aspartate => Oxaloacetate. D-Aspartate + H2O + Oxygen <=> Oxaloacetate + Ammonia + Hydrogen peroxide (R00359, EC 1.4.3.1). Catalysed by D-aspartate oxidase: ddo (120480219).
L-Asparagine => L-Aspartate. L-Asparagine + H2O <=> L-Aspartate + Ammonia (R00485, EC 3.5.1.1). Catalysed by L-asparaginase / beta-aspartyl-peptidase: 120475767, si:dkey-103j14.5 (120479601), asrgl1 (120479898).
L-Aspartate => N-Acetyl-L-aspartate. Acetyl-CoA + L-Aspartate <=> CoA + N-Acetyl-L-aspartate (R00487, EC 2.3.1.17). Catalysed by aspartate N-acetyltransferase: aspnat (120487613).
N-Acetyl-L-aspartate => L-Aspartate. N-Acetyl-L-aspartate + H2O <=> Acetate + L-Aspartate (R00488, EC 3.5.1.15). Catalysed by aspartoacylase: aspa (120495092).
L-Aspartate <=> L-Asparagine. ATP + L-Aspartate + L-Glutamine + H2O <=> AMP + Diphosphate + L-Asparagine + L-Glutamate (R00578, EC 6.3.5.4). Catalysed by asparagine synthase (glutamine-hydrolysing): 120478475, 120478894.
L-Aspartate => N6-(1,2-Dicarboxyethyl)-AMP. GTP + IMP + L-Aspartate <=> GDP + Orthophosphate + N6-(1,2-Dicarboxyethyl)-AMP (R01135, EC 6.3.4.4). Catalysed by adenylosuccinate synthase: adss2 (120479663), adss2l (120494587), adss1 (120473224).
N6-(1,2-Dicarboxyethyl)-AMP => Fumarate. N6-(1,2-Dicarboxyethyl)-AMP <=> Fumarate + AMP (R01083, EC 4.3.2.2). Catalysed by adenylosuccinate lyase: adsl (120489993).
L-Aspartate => N-Carbamoyl-L-aspartate. Carbamoyl phosphate + L-Aspartate <=> Orthophosphate + N-Carbamoyl-L-aspartate (R01397, EC 2.1.3.2). Catalysed by carbamoyl-phosphate synthase / aspartate carbamoyltransferase / dihydroorotase: cad.
L-Aspartate => N-(L-Arginino)succinate. ATP + L-Citrulline + L-Aspartate <=> AMP + Diphosphate + N-(L-Arginino)succinate (R01954, EC 6.3.4.5). Catalysed by argininosuccinate synthase: ass1 (120471702).
N-(L-Arginino)succinate => Fumarate. N-(L-Arginino)succinate <=> Fumarate + L-Arginine (R01086, EC 4.3.2.1). Catalysed by argininosuccinate lyase: asl (120494506).
N-Acetyl-L-aspartate => N-Acetylaspartylglutamate. ATP + N-Acetyl-L-aspartate + L-Glutamate <=> ADP + Orthophosphate + N-Acetylaspartylglutamate (R10678, EC 6.3.2.41). Catalysed by beta-citrylglutamate/N-acetylaspartylglutamate synthase: rimkla.

## Compounds on the reference map, across all species
Ammonia; Pyruvate; L-Glutamate; 2-Oxoglutarate; Oxaloacetate; L-Alanine; Succinate; L-Aspartate; L-Glutamine; Fumarate; L-Asparagine; Citrate; Carbamoyl phosphate; Succinate semialdehyde; 4-Aminobutanoate; D-Glucosamine 6-phosphate; D-Aspartate; N-Carbamoyl-L-aspartate; 2-Oxoglutaramate; N-Acetyl-L-aspartate; 2-Oxosuccinamate; 5-Phosphoribosylamine; N-(L-Arginino)succinate; N6-(1,2-Dicarboxyethyl)-AMP; (S)-1-Pyrroline-5-carboxylate; N-Acetylaspartylglutamate; beta-Citryl-L-glutamate; N-Acetylaspartylglutamylglutamate

Name of this pathway: Alanine, aspartate and glutamate metabolism - Pimephales promelas (fathead minnow)
KEGG pathway pprm00250
Class: Metabolism > Amino acid metabolism

## Modules complete in this genome
GABA (gamma-Aminobutyrate) shunt (M00027)

## Related pathways
Glycolysis / Gluconeogenesis; Citrate cycle (TCA cycle); Arginine biosynthesis; Purine metabolism; Pyrimidine metabolism; Glycine, serine and threonine metabolism; Arginine and proline metabolism; Histidine metabolism; beta-Alanine metabolism; D-Amino acid metabolism; Glutathione metabolism; Amino sugar and nucleotide sugar metabolism; Pyruvate metabolism; Glyoxylate and dicarboxylate metabolism; Butanoate metabolism; Nicotinate and nicotinamide metabolism; Pantothenate and CoA biosynthesis; Porphyrin metabolism; Nitrogen metabolism
